A KEGG organism pathway
Organism: Neisseria canis (Prokaryotes > Bacteria > Betaproteobacteria > Neisseria)
Genes are placed on KEGG's reference pathway by orthology. The organism may not use every step.

[Reactions]
  L-Tyrosine => L-Tyrosyl-tRNA(Tyr). ATP + L-Tyrosine + tRNA(Tyr) <=> AMP + Diphosphate + L-Tyrosyl-tRNA(Tyr) (R02918, EC 6.1.1.1). Catalysed by tyrosyl-tRNA synthetase: tyrS (NCTC10296_00006).
  L-Alanine => L-Alanyl-tRNA. ATP + L-Alanine + tRNA(Ala) <=> AMP + Diphosphate + L-Alanyl-tRNA (R03038, EC 6.1.1.7). Catalysed by alanyl-tRNA synthetase: alaS (NCTC10296_01840).
  L-Arginine => L-Arginyl-tRNA(Arg). ATP + L-Arginine + tRNA(Arg) <=> AMP + Diphosphate + L-Arginyl-tRNA(Arg) (R03646, EC 6.1.1.19). Catalysed by arginyl-tRNA synthetase: argS (NCTC10296_02416).
  L-Asparaginyl-tRNA(Asn) => L-Aspartyl-tRNA(Asn). L-Asparaginyl-tRNA(Asn) + L-Glutamate + Orthophosphate + ADP <=> L-Aspartyl-tRNA(Asn) + L-Glutamine + ATP + H2O (R04212, EC 6.3.5.6). Catalysed by aspartyl-tRNA(Asn)/glutamyl-tRNA(Gln) amidotransferase subunit A: NCTC10296_00611, gatA_2 (NCTC10296_00612), gatA_3 (NCTC10296_01547); aspartyl-tRNA(Asn)/glutamyl-tRNA(Gln) amidotransferase subunit B: gatB (NCTC10296_01551); aspartyl-tRNA(Asn)/glutamyl-tRNA(Gln) amidotransferase subunit C: gatC (NCTC10296_01546).
  L-Cysteine => L-Cysteinyl-tRNA(Cys). ATP + L-Cysteine + tRNA(Cys) <=> AMP + Diphosphate + L-Cysteinyl-tRNA(Cys) (R03650, EC 6.1.1.16). Catalysed by cysteinyl-tRNA synthetase: cysS (NCTC10296_00529).
  L-Glutamine => Glutaminyl-tRNA. ATP + L-Glutamine + tRNA(Gln) <=> AMP + Diphosphate + Glutaminyl-tRNA (R03652, EC 6.1.1.18). Catalysed by glutaminyl-tRNA synthetase: glnS (NCTC10296_01703).
  Glutaminyl-tRNA => L-Glutamyl-tRNA(Gln). Glutaminyl-tRNA + L-Glutamate + Orthophosphate + ADP <=> L-Glutamyl-tRNA(Gln) + L-Glutamine + ATP + H2O (R03905, EC 6.3.5.7). Catalysed by aspartyl-tRNA(Asn)/glutamyl-tRNA(Gln) amidotransferase subunit A: NCTC10296_00611, gatA_2, gatA_3; aspartyl-tRNA(Asn)/glutamyl-tRNA(Gln) amidotransferase subunit B: gatB; aspartyl-tRNA(Asn)/glutamyl-tRNA(Gln) amidotransferase subunit C: gatC.
  Glycine => Glycyl-tRNA(Gly). ATP + Glycine + tRNA(Gly) <=> AMP + Diphosphate + Glycyl-tRNA(Gly) (R03654, EC 6.1.1.14). Catalysed by glycyl-tRNA synthetase alpha chain: glyQ (NCTC10296_01045); glycyl-tRNA synthetase beta chain: glyS (NCTC10296_01040).
  L-Histidine => L-Histidyl-tRNA(His). ATP + L-Histidine + tRNA(His) <=> AMP + Diphosphate + L-Histidyl-tRNA(His) (R03655, EC 6.1.1.21). Catalysed by histidyl-tRNA synthetase: hisS (NCTC10296_01602).
  L-Isoleucine => L-Isoleucyl-tRNA(Ile). ATP + L-Isoleucine + tRNA(Ile) <=> AMP + Diphosphate + L-Isoleucyl-tRNA(Ile) (R03656, EC 6.1.1.5). Catalysed by isoleucyl-tRNA synthetase: ileS (NCTC10296_01298).
  L-Leucine => L-Leucyl-tRNA. ATP + L-Leucine + tRNA(Leu) <=> AMP + Diphosphate + L-Leucyl-tRNA (R03657, EC 6.1.1.4). Catalysed by leucyl-tRNA synthetase: leuS (NCTC10296_01524).
  L-Lysine => L-Lysyl-tRNA. ATP + L-Lysine + tRNA(Lys) <=> AMP + Diphosphate + L-Lysyl-tRNA (R03658, EC 6.1.1.6). Catalysed by lysyl-tRNA synthetase, class II: lysS (NCTC10296_00469).
  L-Methionine => L-Methionyl-tRNA. ATP + L-Methionine + tRNA(Met) <=> AMP + Diphosphate + L-Methionyl-tRNA (R03659, EC 6.1.1.10). Catalysed by methionyl-tRNA synthetase: metG (NCTC10296_00650).
  L-Methionyl-tRNA + 10-Formyltetrahydrofolate <=> Tetrahydrofolate + N-Formylmethionyl-tRNA (R03940, EC 2.1.2.9). Catalysed by methionyl-tRNA formyltransferase: fmt (NCTC10296_00183).
  L-Phenylalanine => L-Phenylalanyl-tRNA(Phe). ATP + L-Phenylalanine + tRNA(Phe) <=> AMP + Diphosphate + L-Phenylalanyl-tRNA(Phe) (R03660, EC 6.1.1.20). Catalysed by phenylalanyl-tRNA synthetase alpha chain: pheS (NCTC10296_02039); phenylalanyl-tRNA synthetase beta chain: pheT (NCTC10296_02038).
  L-Proline => L-Prolyl-tRNA(Pro). ATP + L-Proline + tRNA(Pro) <=> AMP + Diphosphate + L-Prolyl-tRNA(Pro) (R03661, EC 6.1.1.15). Catalysed by prolyl-tRNA synthetase: proS (NCTC10296_01439).
  L-Serine => L-Seryl-tRNA(Ser). ATP + L-Serine + tRNA(Ser) <=> AMP + Diphosphate + L-Seryl-tRNA(Ser) (R03662, EC 6.1.1.11). Catalysed by seryl-tRNA synthetase: serS (NCTC10296_01980).
  L-Threonine => L-Threonyl-tRNA(Thr). ATP + L-Threonine + tRNA(Thr) <=> AMP + Diphosphate + L-Threonyl-tRNA(Thr) (R03663, EC 6.1.1.3). Catalysed by threonyl-tRNA synthetase: thrS (NCTC10296_02043).
  L-Tryptophan => L-Tryptophanyl-tRNA(Trp). ATP + L-Tryptophan + tRNA(Trp) <=> AMP + Diphosphate + L-Tryptophanyl-tRNA(Trp) (R03664, EC 6.1.1.2). Catalysed by tryptophanyl-tRNA synthetase: trpS (NCTC10296_01965).
  L-Valine => L-Valyl-tRNA(Val). ATP + L-Valine + tRNA(Val) <=> AMP + Diphosphate + L-Valyl-tRNA(Val) (R03665, EC 6.1.1.9). Catalysed by valyl-tRNA synthetase: valS (NCTC10296_00437).
  L-Aspartate => L-Aspartyl-tRNA(Asp). tRNA(Asp) + L-Aspartate + ATP <=> L-Aspartyl-tRNA(Asp) + Diphosphate + AMP (R05577, EC 6.1.1.12). Catalysed by aspartyl-tRNA synthetase: aspS (NCTC10296_02097).
  L-Glutamate => L-Glutamyl-tRNA(Glu). tRNA(Glu) + L-Glutamate + ATP <=> L-Glutamyl-tRNA(Glu) + Diphosphate + AMP (R05578, EC 6.1.1.17). Catalysed by glutamyl-tRNA synthetase: gltX (NCTC10296_00605).
  L-Serine => L-Seryl-tRNA(Sec). ATP + L-Serine + tRNA(Sec) <=> AMP + Diphosphate + L-Seryl-tRNA(Sec) (R08218, EC 6.1.1.11). Catalysed by seryl-tRNA synthetase: serS.

[Other genes on the map]
  NCTC10296_00458: tRNA-Ala [K14218]
  NCTC10296_00558: tRNA-Ala [K14218]
  NCTC10296_00589: tRNA-Ala [K14218]
  NCTC10296_01277: tRNA-Ala [K14218]
  NCTC10296_02151: tRNA-Ala [K14218]
  NCTC10296_00225: tRNA-Arg [K14219]
  NCTC10296_01307: tRNA-Arg [K14219]
  NCTC10296_01381: tRNA-Arg [K14219]
  NCTC10296_01662: tRNA-Arg [K14219]
  NCTC10296_02411: tRNA-Arg [K14219]
  NCTC10296_00393: tRNA-Asn [K14220]
  NCTC10296_01263: tRNA-Asn [K14220]
  NCTC10296_02064: tRNA-Asp [K14221]
  NCTC10296_02066: tRNA-Asp [K14221]
  NCTC10296_02068: tRNA-Asp [K14221]
  NCTC10296_01396: tRNA-Cys [K14222]
  NCTC10296_00257: tRNA-Gln [K14223]
  NCTC10296_00258: tRNA-Gln [K14223]
  NCTC10296_00013: tRNA-Glu [K14224]
  NCTC10296_01306: tRNA-Glu [K14224]
  NCTC10296_01663: tRNA-Glu [K14224]
  NCTC10296_00174: tRNA-Gly [K14225]
  NCTC10296_01397: tRNA-Gly [K14225]
  NCTC10296_01398: tRNA-Gly [K14225]
  NCTC10296_01399: tRNA-Gly [K14225]
  NCTC10296_02410: tRNA-His [K14226]
  NCTC10296_00459: tRNA-Ile [K14227]
  NCTC10296_00590: tRNA-Ile [K14227]
  NCTC10296_01276: tRNA-Ile [K14227]
  NCTC10296_02152: tRNA-Ile [K14227]
  NCTC10296_01157: tRNA-Leu [K14228]
  NCTC10296_01321: tRNA-Leu [K14228]
  NCTC10296_01395: tRNA-Leu [K14228]
  NCTC10296_01842: tRNA-Leu [K14228]
  NCTC10296_01843: tRNA-Leu [K14228]
  NCTC10296_01947: tRNA-Ser [K14228]
  NCTC10296_01948: tRNA-Ser [K14228]
  NCTC10296_00480: tRNA-Lys [K14229]
  NCTC10296_00722: tRNA-Lys [K14229]
  NCTC10296_00411: tRNA-Met [K14230]
  NCTC10296_00557: tRNA-Met [K14230]
  NCTC10296_02370: tRNA-Met [K14230]
  NCTC10296_00190: tRNA-Phe [K14231]
  NCTC10296_01252: tRNA-Pro [K14232]
  NCTC10296_02035: tRNA-Pro [K14232]
  NCTC10296_02412: tRNA-Pro [K14232]
  NCTC10296_01650: tRNA-Ser [K14233]
  NCTC10296_01829: tRNA-Ser [K14233]
  NCTC10296_01830: tRNA-Ser [K14233]
  NCTC10296_01946: tRNA-Ser [K14233]
  NCTC10296_00173: tRNA-Thr [K14234]
  NCTC10296_01265: tRNA-Thr [K14234]
  NCTC10296_00171: tRNA-Trp [K14235]
  NCTC10296_00175: tRNA-Tyr [K14236]
  NCTC10296_02063: tRNA-Val [K14237]
  NCTC10296_02065: tRNA-Val [K14237]
  NCTC10296_02067: tRNA-Val [K14237]

This pathway is Aminoacyl-tRNA biosynthesis - Neisseria canis.
KEGG pathway nci00970
Class: Genetic Information Processing > Translation
